Pathway: Aminobenzoate degradation - Laceyella sacchari
KEGG pathway lfb00627
Organism: Laceyella sacchari (Prokaryotes > Bacteria > Bacilli > Laceyella)
The steps and any description are KEGG's general ones. This genome's genes are matched to them by orthology.
Class: Metabolism > Xenobiotics biodegradation and metabolism

[Reactions]
  Phenol => 4-Hydroxybenzoate. 4-Hydroxybenzoate <=> Phenol + CO2 (R01238, EC 4.1.1.61). Catalysed by flavin prenyltransferase: C1X05_07485; 4-hydroxybenzoate decarboxylase subunit C: C1X05_03010.
  Crotonoyl-CoA => (S)-3-Hydroxybutanoyl-CoA. (S)-3-Hydroxybutanoyl-CoA <=> Crotonoyl-CoA + H2O (R03026, EC 4.2.1.17). Catalysed by enoyl-CoA hydratase: C1X05_13660.
